One subsystem of pAo_RIB40 (panAsp-GEM), a genome-scale metabolic model of Aspergillus oryzae: 19 reactions and 19 genes.

- nitrate + NADPH + hydrogen -> H2O + nitrite + NADP(+) in the cytoplasm. Nitrate reductase (NADPH) (EC 1.7.1.3), encoded by cluster_2971.
- nitrite + 3 NADPH -> H2O + ammonium hydroxide + 3 NADP(+) in the cytoplasm. Nitrite reductase (EC 1.7.1.4), encoded by cluster_672.
- H2O + NH3 <-> ammonium hydroxide in the cytoplasm. Spontaneous conversion, no gene assigned.
- nitrate + NADH + hydrogen -> H2O + nitrite + NAD(+) in the cytoplasm. Nitrate reductase (NADH) (EC 1.7.1.1), encoded by cluster_1251.
- ATP + CO2 + H2O + urea -> ADP + phosphate + urea-1-carboxylate in the cytoplasm. Urea amidolyase (EC 6.3.4.6), encoded by cluster_4892.
- urea-1-carboxylate + H2O -> 2 CO2 + 2 NH3 in the cytoplasm. Allophanate hydrolase (EC 3.5.1.54), encoded by cluster_6563.
- allantoin + H2O <-> allantoate in the cytoplasm. Allantoinase (EC 3.5.2.5), encoded by cluster_8082.
- allantoate + H2O <-> (-)-ureidoglycolate + urea in the peroxisome. Allantoicase (EC 3.5.3.4), encoded by cluster_14562.
- (-)-ureidoglycolate -> glyoxylate + urea in the peroxisome. Ureidoglycolate hydrolase (EC 4.3.2.3), encoded by cluster_5303.
- H2O + urea -> CO2 + 2 NH3 in the cytoplasm. Urease (EC 3.5.1.5), encoded by cluster_1573.
- nitrile -> monocarboxylic acid anion + NH3 in the cytoplasm. Nitrilase (EC 3.5.5.1), encoded by cluster_13072 or cluster_2168 or cluster_3517.
- 2 2-nitropropane + oxygen -> 2 acetone + 2 nitrite in the cytoplasm. 2-nitropropane dioxygenase (EC 1.13.11.32), encoded by cluster_11843 or cluster_11937 or cluster_4308 or cluster_7245.
- CO2 + H2O -> HCO3 in the cytoplasm. Carbonic anhydrase (EC 4.2.1.1), encoded by cluster_14307.
- cyanate + H2O -> carbamate in the cytoplasm. Cyanate lyase (EC 4.2.1.104), encoded by cluster_9412.
- carbamate -> CO2 + NH3 in the cytoplasm. Spontaneous conversion, no gene assigned.
- L-glutamate -> threo-3-methyl-L-aspartate in the cytoplasm. Methylaspartate mutase (EC 5.4.99.1), no gene assigned.
- threo-3-methyl-L-aspartate -> mesaconate + NH3 in the cytoplasm. Methylaspartate ammonia-lyase (EC 4.3.1.2), encoded by cluster_9138.
- H2O + mesaconate -> citramalate in the cytoplasm. Mesaconate hydratase (EC 4.2.1.34), no gene assigned.
- citramalate -> acetate + pyruvate in the cytoplasm. Citramalate lyase (EC 4.1.3.22), no gene assigned.

Subsystem: Nitrogen metabolism